Organism: Bacillus aerolatus. Proteins placed by automatic annotation (unreviewed entries).

Member: thymidylate synthase (EC 2.1.1.45). Genes: thyA (F9802_02275, A0A6I1FJZ1)
  dUMP + (6R)-5,10-methylene-5,6,7,8-tetrahydrofolate = 7,8-dihydrofolate + dTMP [RHEA:12104]

Pathway: dTTP biosynthesis (pyrimidine metabolism) in Bacillus aerolatus.
